Pyrimidine biosynthesis in Methylobacter S3L5C

Genome GCF_022788635.1 (Gammaproteobacteria); 10 of 10 orthologous groups present.

- PyrB, Asparta (COG0540; Hte carbamoyltransferase, catalytic subunit): KKZ03_RS03910 (WP_243220184.1, 320 aa)
- PyrC, Dihydroorotase (COG0418; EC 3.5.2.3): KKZ03_RS21480 (WP_243221705.1, 343 aa)
  (S)-dihydroorotate + H2O = N-carbamoyl-L-aspartate + H(+)
- AllB, Dihydroorotase (COG0044; EC 3.5.2.3): KKZ03_RS03915 (WP_243220185.1, 429 aa)
  (S)-dihydroorotate + H2O = N-carbamoyl-L-aspartate + H(+)
- PyrD, Dihydroorotate dehydrogenase (COG0167; EC 1.3.5.2): KKZ03_RS02650 (WP_243219874.1, 337 aa), KKZ03_RS21395 (WP_243218835.1, 337 aa)
  (S)-dihydroorotate + a quinone = orotate + a quinol
- PyrE, Orotate phosphoribosyltransferase (COG0461; EC 2.4.2.10): KKZ03_RS03650 (WP_243220120.1, 211 aa)
  orotidine 5'-phosphate + diphosphate = orotate + 5-phospho-alpha-D-ribose 1-diphosphate
- PyrF, Orotidine-5'-phosphate decarboxylase (COG0284; EC 4.1.1.23): KKZ03_RS00215 (WP_243219077.1, 241 aa)
  orotidine 5'-phosphate + H(+) = UMP + CO2
- Adk, Adenylate kinase (COG0563; EC 2.7.4.3): KKZ03_RS14860 (WP_243217590.1, 212 aa)
  AMP + ATP = 2 ADP
- PyrH, Uridylate kinase (COG0528; EC 2.7.4.22): KKZ03_RS00465 (WP_243219208.1, 242 aa)
  UMP + ATP = UDP + ADP
- Ndk, Nucleoside diphosphate kinase (COG0105; EC 2.7.4.6): KKZ03_RS09430 (WP_243221235.1, 143 aa)
  (1) a ribonucleoside 5'-diphosphate + ATP = a ribonucleoside 5'-triphosphate + ADP. (2) a 2'-deoxyribonucleoside 5'-diphosphate + ATP = a 2'-deoxyribonucleoside 5'-triphosphate + ADP
- PyrG, CTP synthase (UTP-ammonia lyase) (COG0504; EC 6.3.4.2): KKZ03_RS03560 (WP_243221750.1, 544 aa)
  UTP + L-glutamine + ATP + H2O = CTP + L-glutamate + ADP + phosphate + 2 H(+)
